Photosynthesis > photophosphorylation > photosystem II > PS-II complex > reaction center complex > component D2/PsbD
Carpinus fangiana, MapMan bin assignment (PLAZA 5.0)

Identifier: 1.1.1.2.1.2
Parent bin: Photosynthesis > photophosphorylation > photosystem II > PS-II complex > reaction center complex

Genes assigned to this bin (1):
- Cfa010051
